Organism: Medicago truncatula
Source: MapMan bin assignment (PLAZA 5.0)

Component ELP1 (1):
Medtr1g115300

Component ELP2 (1):
Medtr1g109490

Component ELP3 (1):
Medtr1g107255

Component ELP4 (1):
Medtr8g007340

Component ELP5 (1):
Medtr5g070860

Component ELP6 (4):
Medtr7g047440 Medtr7g451610 Medtr7g451710 Medtr7g050450

Associated regulatory component DRL1 (2):
Medtr8g030830, Medtr8g446960

MapMan bin: RNA biosynthesis > RNA polymerase II-dependent transcription > transcription elongation > ELONGATOR transcription elongation complex
Identifier: 15.3.5.2
Parent bin: RNA biosynthesis > RNA polymerase II-dependent transcription > transcription elongation
Child terms with annotated genes: RNA biosynthesis > RNA polymerase II-dependent transcription > transcription elongation > ELONGATOR transcription elongation complex > component ELP1 (1); RNA biosynthesis > RNA polymerase II-dependent transcription > transcription elongation > ELONGATOR transcription elongation complex > component ELP2 (1); RNA biosynthesis > RNA polymerase II-dependent transcription > transcription elongation > ELONGATOR transcription elongation complex > component ELP3 (1); RNA biosynthesis > RNA polymerase II-dependent transcription > transcription elongation > ELONGATOR transcription elongation complex > component ELP4 (1); RNA biosynthesis > RNA polymerase II-dependent transcription > transcription elongation > ELONGATOR transcription elongation complex > component ELP5 (1); RNA biosynthesis > RNA polymerase II-dependent transcription > transcription elongation > ELONGATOR transcription elongation complex > component ELP6 (4); RNA biosynthesis > RNA polymerase II-dependent transcription > transcription elongation > ELONGATOR transcription elongation complex > associated regulatory component DRL1 (2)
